Glycine cleavage in Myxococcus xanthus DK 1622

Genome GCF_000012685.1 (Myxococcota); 5 of 5 orthologous groups present.

- GcvP1, Glycine cleavage system protein P (pyridoxal-binding), N-terminal domain (COG0403; EC 1.4.4.2): MXAN_RS14740 (WP_011553098.1, 971 aa)
- GcvP2, Glycine cleavage system protein P (pyridoxal-binding), C-terminal domain (COG1003; EC 1.4.4.2): MXAN_RS14740 (WP_011553098.1, 971 aa)
- GcvT, Glycine cleavage system protein T (aminomethyltransferase) (COG0404; EC 2.1.2.10): MXAN_RS14730 (WP_026114212.1, 360 aa), MXAN_RS30720 (WP_011556274.1, 356 aa)
- GcvH, Glycine cleavage system protein H (lipoate-binding) (COG0509): MXAN_RS14735 (WP_011553097.1, 129 aa)
- Lpd, Dihydrolipoyl dehydrogenase (COG1249; EC 1.8.1.4): MXAN_RS01365 (WP_011550423.1, 463 aa), MXAN_RS11205 (WP_011552393.1, 472 aa), MXAN_RS11660 (WP_011552486.1, 467 aa), MXAN_RS19260 (WP_026114114.1, 448 aa), MXAN_RS20485 (WP_011554222.1, 465 aa)
